Protein lipoylation via exogenous pathway in Mesomycoplasma conjunctivae HRC/581

Class: Protein modification. Proteins placed by automatic annotation (unreviewed entries).

Sub-pathway: protein N(6)-(lipoyl)lysine from lipoate
Step 1 of 2: lipoate--protein ligase (EC 6.3.1.20). Genes: lplA (MCJ_003870, C5J6I3), lplA (MCJ_004210, C5J6L5)
  L-lysyl-[lipoyl-carrier protein] + (R)-lipoate + ATP = N(6)-[(R)-lipoyl]-L-lysyl-[lipoyl-carrier protein] + AMP + diphosphate + H(+) [RHEA:49288]
